Chorismate biosynthesis in Halomonas binhaiensis

Class: Metabolic intermediate biosynthesis. Proteins placed by automatic annotation (unreviewed entries).

Sub-pathway: chorismate from D-erythrose 4-phosphate and phosphoenolpyruvate
Step 1 of 7: 3-deoxy-7-phosphoheptulonate synthase (EC 2.5.1.54). Genes: E4T21_03060 (A0A5C1NDV7), E4T21_07505 (A0A5C1NEV5)
  D-erythrose 4-phosphate + phosphoenolpyruvate + H2O = 7-phospho-2-dehydro-3-deoxy-D-arabino-heptonate + phosphate [RHEA:14717]
Step 2 of 7: 3-dehydroquinate synthase (EC 4.2.3.4). Genes: aroB (E4T21_03210, A0A5C1NBF2)
  7-phospho-2-dehydro-3-deoxy-D-arabino-heptonate = 3-dehydroquinate + phosphate [RHEA:21968]
Step 3 of 7: 3-dehydroquinate dehydratase (EC 4.2.1.10). Genes: aroQ (E4T21_16365, A0A5C1NKQ6)
  3-dehydroquinate = 3-dehydroshikimate + H2O [RHEA:21096]
Step 4 of 7: shikimate dehydrogenase (NADP(+)) (EC 1.1.1.25). Genes: aroE (E4T21_17885, A0A5C1NN26)
  shikimate + NADP(+) = 3-dehydroshikimate + NADPH + H(+) [RHEA:17737]
Step 5 of 7: shikimate kinase (EC 2.7.1.71). Genes: aroK (E4T21_03205, A0A5C1NEM8)
  shikimate + ATP = 3-phosphoshikimate + ADP + H(+) [RHEA:13121]
Step 6 of 7: 3-phosphoshikimate 1-carboxyvinyltransferase (EC 2.5.1.19). Genes: aroA (E4T21_10960, A0A5C1NNK3)
  3-phosphoshikimate + phosphoenolpyruvate = 5-O-(1-carboxyvinyl)-3-phosphoshikimate + phosphate [RHEA:21256]
Step 7 of 7: chorismate synthase (EC 4.2.3.5). Genes: aroC (E4T21_05210, A0A5C1NFG9)
  5-O-(1-carboxyvinyl)-3-phosphoshikimate = chorismate + phosphate [RHEA:21020]
